Organism: Mytilus coruscus. Proteins placed by automatic annotation (unreviewed entries).

Sub-pathway: betaine aldehyde from choline (cytochrome c reductase route)
Step 1 of 1: choline dehydrogenase (EC 1.1.99.1). Genes: MCOR_37210 (A0A6J8D5T7), MCOR_55695 (A0A6J8EW76)
  choline + A = betaine aldehyde + AH2 [RHEA:17433]

Sub-pathway: betaine aldehyde from choline (monooxygenase route)
Step 1 of 1: choline monooxygenase (EC 1.14.15.7). Genes: MCOR_16019 (A0A6J8B800)
  choline + 2 reduced [2Fe-2S]-[ferredoxin] + O2 + 2 H(+) = betaine aldehyde hydrate + 2 oxidized [2Fe-2S]-[ferredoxin] + H2O [RHEA:17769]

Pathway: betaine biosynthesis via choline pathway (amine and polyamine biosynthesis) in Mytilus coruscus.
